(R)-pantothenate biosynthesis in Henriciella mobilis

Class: Cofactor biosynthesis. Proteins placed by automatic annotation (unreviewed entries).

Sub-pathway: (R)-pantoate from 3-methyl-2-oxobutanoate
Step 1 of 2: 3-methyl-2-oxobutanoate hydroxymethyltransferase (EC 2.1.2.11). Genes: panB (D1223_10555, A0A399R8Y3)
  (6R)-5,10-methylene-5,6,7,8-tetrahydrofolate + 3-methyl-2-oxobutanoate + H2O = 2-dehydropantoate + (6S)-5,6,7,8-tetrahydrofolate [RHEA:11824]

Sub-pathway: beta-alanine from L-aspartate
Step 1 of 1: aspartate 1-decarboxylase (EC 4.1.1.11). Genes: panD (D1223_03155, A0A399RUR0)
  L-aspartate + H(+) = beta-alanine + CO2 [RHEA:19497]

Sub-pathway: (R)-pantothenate from (R)-pantoate and beta-alanine
Step 1 of 1: pantoate--beta-alanine ligase (AMP-forming) (EC 6.3.2.1). Genes: panC (D1223_14910, A0A399RBT0)
  (R)-pantoate + beta-alanine + ATP = (R)-pantothenate + AMP + diphosphate + H(+) [RHEA:10912]
